Organism: Utricularia gibba
Source: MapMan bin assignment (PLAZA 5.0)

Class-I glucosidase I (2):
unitig_22.g6409 unitig_22.g6408

Alpha-1,4-fucosyltransferase (1):
unitig_899.g14614

Class-II glucosidase II heterodimer (3):
unitig_52.g17523, unitig_62.g23534, unitig_899.g15156

Class-I alpha-mannosidase I (1):
unitig_32.g11005

Class-II alpha-mannosidase II (1):
unitig_699.g19885

Transferase (1):
unitig_748.g7472

Subgroup 7 (1):
unitig_37.g12711

Beta-1,2-xylosyltransferase (1):
unitig_8.g4786

Alpha-1,3-fucosyltransferase (1):
unitig_744.g24234

Beta-1,3-galactosyltransferase (1):
unitig_22.g6906

MapMan bin: Protein modification > glycosylation > N-linked glycosylation > complex N-glycan maturation
Identifier: 18.1.1.6
Parent bin: Protein modification > glycosylation > N-linked glycosylation
Child terms with annotated genes: Protein modification > glycosylation > N-linked glycosylation > complex N-glycan maturation > class-I glucosidase I (2); Protein modification > glycosylation > N-linked glycosylation > complex N-glycan maturation > alpha-1,4-fucosyltransferase (1); Protein modification > glycosylation > N-linked glycosylation > complex N-glycan maturation > class-II glucosidase II heterodimer (3); Protein modification > glycosylation > N-linked glycosylation > complex N-glycan maturation > class-I alpha-mannosidase I (1); Protein modification > glycosylation > N-linked glycosylation > complex N-glycan maturation > class-II alpha-mannosidase II (1); Protein modification > glycosylation > N-linked glycosylation > complex N-glycan maturation > N-acetylglucosamine transferase (GnT-I) (1); Protein modification > glycosylation > N-linked glycosylation > complex N-glycan maturation > N-acetylglucosaminyltransferase (GnT-II) (1); Protein modification > glycosylation > N-linked glycosylation > complex N-glycan maturation > beta-1,2-xylosyltransferase (1); Protein modification > glycosylation > N-linked glycosylation > complex N-glycan maturation > alpha-1,3-fucosyltransferase (1); Protein modification > glycosylation > N-linked glycosylation > complex N-glycan maturation > beta-1,3-galactosyltransferase (1)
